Organism: Chryseomicrobium excrementi. Proteins placed by automatic annotation (unreviewed entries).

Other members. Genes: CQS04_00310 (A0A2M9F1M0)

Pathway: acetoin degradation (ketone degradation) in Chryseomicrobium excrementi.
